Glutaminase liver isoform, mitochondrial (Glutaminase kidney isoform, mitochondrial, Gls, UniProt D3Z7P3)

Organism: Mus musculus
EC: 3.5.1.2

Function:
Catalyzes the first reaction in the primary pathway for the renal catabolism of glutamine. Plays a role in maintaining acid-base homeostasis. Regulates the levels of the neurotransmitter glutamate in the brain.

Reactions catalysed:
L-Glutamine + Water => L-Glutamic acid + Ammonia
L-Glutamine => L-Glutamic acid + Ammonia